Steroid biosynthesis in Nothocercus julius

Class: Lipid metabolism. Proteins placed by automatic annotation (unreviewed entries).

Other members. Genes: Cyp17a1 (NOTJUL_R09383, A0A7K7WI19)
